# Sulfur relay system - Hathewaya histolytica
KEGG pathway hhw04122
Organism: Hathewaya histolytica (Prokaryotes > Bacteria > Clostridia > Hathewaya)
Genes are placed on KEGG's reference pathway by orthology. The organism may not use every step.
Only part of this genome's gene assignments is listed here.
Class: Genetic Information Processing > Folding, sorting and degradation

Interactions and regulation (reference wiring, genes placed by orthology)
  iscS/nifS activates NCTC503_00313 [tusA].
  iscS/nifS activates thiI.

Genes
  mnmA (NCTC503_01600): tRNA-uridine 2-sulfurtransferase [K00566; EC 2.8.1.13]
  thiI (NCTC503_00275): tRNA uracil 4-sulfurtransferase [K03151; EC 2.8.1.4]
  NCTC503_00313: SirA-like protein [K04085; EC 2.8.1.-]
  iscS (NCTC503_00274): cysteine desulfurase [K04487; EC 2.8.1.7]
  nifS (NCTC503_01602): cysteine desulfurase [K04487; EC 2.8.1.7]
